A KEGG organism pathway
Organism: Clostridium tagluense (Prokaryotes > Bacteria > Clostridia > Clostridium)
Derived from the reference map by orthology, which does not show that the pathway is active here.

[Reaction sequence 1 (genes listed for only part of it)]
1) CO2 + D-Ribulose 1,5-bisphosphate => 3-Phospho-D-glycerate. Reaction R00024. No gene is listed for this step.
2) 3-Phospho-D-glycerate => 3-Phospho-D-glyceroyl phosphate. ATP + 3-Phospho-D-glycerate <=> ADP + 3-Phospho-D-glyceroyl phosphate (R01512, EC 2.7.2.3). Catalysed by phosphoglycerate kinase: LL095_19020.
3) 3-Phospho-D-glyceroyl phosphate => D-Glyceraldehyde 3-phosphate. D-Glyceraldehyde 3-phosphate + Orthophosphate + NAD+ <=> 3-Phospho-D-glyceroyl phosphate + NADH + H+ (R01061, EC 1.2.1.12, 1.2.1.59). Catalysed by glyceraldehyde 3-phosphate dehydrogenase (phosphorylating): gap (LL095_19025); glyceraldehyde-3-phosphate dehydrogenase (NAD(P)+) (phosphorylating): gap (LL095_01465). Alternatively: D-Glyceraldehyde 3-phosphate + Orthophosphate + NADP+ <=> 3-Phospho-D-glyceroyl phosphate + NADPH + H+ (R01063, EC 1.2.1.59). Catalysed by glyceraldehyde-3-phosphate dehydrogenase (NAD(P)+) (phosphorylating): gap.
4) D-Glyceraldehyde 3-phosphate <=> Glycerone phosphate (R01015, EC 5.3.1.1). Catalysed by triosephosphate isomerase (TIM): tpiA (LL095_19015).
5) D-Glyceraldehyde 3-phosphate + Glycerone phosphate => D-Fructose 1,6-bisphosphate. D-Fructose 1,6-bisphosphate <=> Glycerone phosphate + D-Glyceraldehyde 3-phosphate (R01068, EC 4.1.2.13). Catalysed by fructose-bisphosphate aldolase, class I: LL095_15980; fructose-bisphosphate aldolase, class II: LL095_19235.
6) D-Fructose 1,6-bisphosphate => D-Fructose 6-phosphate. D-Fructose 1,6-bisphosphate + H2O <=> D-Fructose 6-phosphate + Orthophosphate (R00762, EC 3.1.3.11). Catalysed by fructose-1,6-bisphosphatase III: LL095_01190.
7) D-Fructose 6-phosphate + D-Glyceraldehyde 3-phosphate <=> D-Erythrose 4-phosphate + D-Xylulose 5-phosphate (R01067, EC 2.2.1.1). Catalysed by transketolase: tkt (LL095_04870), LL095_19665, LL095_19670.
8) D-Erythrose 4-phosphate + Glycerone phosphate => Sedoheptulose 1,7-bisphosphate. Sedoheptulose 1,7-bisphosphate <=> Glycerone phosphate + D-Erythrose 4-phosphate (R01829, EC 4.1.2.13). Catalysed by fructose-bisphosphate aldolase, class I: LL095_15980; fructose-bisphosphate aldolase, class II: LL095_19235.
9) From the product of step 7: D-Erythrose 4-phosphate + D-Fructose 6-phosphate => Sedoheptulose 7-phosphate + D-Glyceraldehyde 3-phosphate. Sedoheptulose 7-phosphate + D-Glyceraldehyde 3-phosphate <=> D-Erythrose 4-phosphate + D-Fructose 6-phosphate (R08575, EC 2.2.1.2). Catalysed by transaldolase: fsa (LL095_00100).
10) From the product of step 8: Sedoheptulose 1,7-bisphosphate => Sedoheptulose 7-phosphate. Reaction R01845. No gene is listed for this step.
11) Sedoheptulose 7-phosphate + D-Glyceraldehyde 3-phosphate <=> D-Ribose 5-phosphate + D-Xylulose 5-phosphate (R01641, EC 2.2.1.1). Catalysed by transketolase: tkt, LL095_19665, LL095_19670.
12) D-Ribose 5-phosphate <=> D-Ribulose 5-phosphate (R01056, EC 5.3.1.6). Catalysed by ribose 5-phosphate isomerase B: rpiB (LL095_00815).
13) From the product of step 11: D-Xylulose 5-phosphate => D-Ribulose 5-phosphate. D-Ribulose 5-phosphate <=> D-Xylulose 5-phosphate (R01529, EC 5.1.3.1). Catalysed by ribulose-phosphate 3-epimerase: rpe (LL095_14445).
14) D-Ribulose 5-phosphate => D-Ribulose 1,5-bisphosphate. Reaction R01523. No gene is listed for this step.

[Further reactions]
Pyruvate => Phosphoenolpyruvate. ATP + Pyruvate + Orthophosphate <=> AMP + Phosphoenolpyruvate + Diphosphate (R00206, EC 2.7.9.1). Catalysed by pyruvate, orthophosphate dikinase: ppdK (LL095_15495).
Oxaloacetate => Phosphoenolpyruvate. ATP + Oxaloacetate <=> ADP + Phosphoenolpyruvate + CO2 (R00341, EC 4.1.1.49). Catalysed by phosphoenolpyruvate carboxykinase (ATP): pckA (LL095_18055).

This pathway is Carbon fixation in photosynthetic organisms - Clostridium tagluense.
KEGG pathway ctag00710
Class: Metabolism > Energy metabolism
